# Biosynthesis of unsaturated fatty acids - Cellulomonas flavigena
KEGG pathway cfl01040
Organism: Cellulomonas flavigena (Prokaryotes > Bacteria > Actinomycetota > Cellulomonas)
Genes are placed on KEGG's reference pathway by orthology. The organism may not use every step.
Class: Metabolism > Lipid metabolism

## Reactions
  (6Z,9Z,12Z,15Z,18Z,21Z)-Tetracosahexaenoyl-CoA => (2E,6Z,9Z,12Z,15Z,18Z,21Z)-Tetracosaheptaenoyl-CoA. (6Z,9Z,12Z,15Z,18Z,21Z)-Tetracosahexaenoyl-CoA + Oxygen <=> (2E,6Z,9Z,12Z,15Z,18Z,21Z)-Tetracosaheptaenoyl-CoA + Hydrogen peroxide (R07934, EC 1.3.3.6). Catalysed by acyl-CoA oxidase: Cfla_2935.
  (6Z,9Z,12Z,15Z,18Z)-Tetracosapentaenoyl-CoA => (2E,6Z,9Z,12Z,15Z,18Z)-Tetracosahexaenoyl-CoA. (6Z,9Z,12Z,15Z,18Z)-Tetracosapentaenoyl-CoA + Oxygen <=> (2E,6Z,9Z,12Z,15Z,18Z)-Tetracosahexaenoyl-CoA + Hydrogen peroxide (R07950, EC 1.3.3.6). Catalysed by acyl-CoA oxidase: Cfla_2935.
  Palmitoyl-CoA => Hexadecanoic acid. Palmitoyl-CoA + H2O <=> CoA + Hexadecanoic acid (R01274, EC 3.1.2.2, 3.1.2.20, 3.1.2.-). Catalysed by acyl-CoA thioesterase I: Cfla_1216; acyl-CoA thioesterase II: Cfla_1358.
